Organism: Ananas comosus
Source: MapMan bin assignment (PLAZA 5.0)

Genes assigned to this bin (1):
- Aco019596

MapMan bin: Vesicle trafficking > endocytic trafficking > ESCRT-mediated sorting > ESCRT-III complex > component VPS24
Identifier: 22.4.1.3.4
Parent bin: Vesicle trafficking > endocytic trafficking > ESCRT-mediated sorting > ESCRT-III complex
